Fatty acid biosynthesis in Tetradesmus obliquus

Class: Lipid metabolism. Proteins placed by automatic annotation (unreviewed entries).

Member: 3-oxoacyl-[acyl-carrier-protein] reductase (EC 1.1.1.100). Genes: BQ4739_LOCUS9885 (A0A383VWK1)
  a (3R)-hydroxyacyl-[ACP] + NADP(+) = a 3-oxoacyl-[ACP] + NADPH + H(+) [RHEA:17397]
Member: very-long-chain (3R)-3-hydroxyacyl-CoA dehydratase (EC 4.2.1.134). Genes: BQ4739_LOCUS2452 (A0A383VBA6), BQ4739_LOCUS19021 (A0A383WMN1)
  a very-long-chain (3R)-3-hydroxyacyl-CoA = a very-long-chain (2E)-enoyl-CoA + H2O [RHEA:45812]
Other members. Genes: BQ4739_LOCUS613 (A0A383V5H5), BQ4739_LOCUS1119 (A0A383V7M5), BQ4739_LOCUS2190 (A0A383V944), BQ4739_LOCUS2854 (A0A383VBC9), BQ4739_LOCUS3756 (A0A383VE34), BQ4739_LOCUS6591 (A0A383VN25), BQ4739_LOCUS8255 (A0A383VQW8), BQ4739_LOCUS8274 (A0A383VQY6), BQ4739_LOCUS8580 (A0A383VTQ5), BQ4739_LOCUS9237 (A0A383VWY4), BQ4739_LOCUS10688 (A0A383VYC9), BQ4739_LOCUS11440 (A0A383W0W2), BQ4739_LOCUS11439 (A0A383W3R3), BQ4739_LOCUS13697 (A0A383W852), BQ4739_LOCUS17084 (A0A383WHL4), BQ4739_LOCUS19019 (A0A383WML6)
